Chromatin organisation > nucleosome remodeling > other chromatin remodeling activities > Rad5/16-like group > chromatin remodeling factor (Rad5-like)
Spirodela polyrhiza, MapMan bin assignment (PLAZA 5.0)

Identifier: 12.4.8.3.2
Parent bin: Chromatin organisation > nucleosome remodeling > other chromatin remodeling activities > Rad5/16-like group

Genes assigned to this bin (1):
- Spipo1G0117100
